# Nicotinate and nicotinamide metabolism - Janthinobacterium tructae
KEGG pathway jas00760
Organism: Janthinobacterium tructae (Prokaryotes > Bacteria > Betaproteobacteria > Janthinobacterium)
Projected from a reference pathway through KEGG orthologs, so not all of it need apply to this organism.
Class: Metabolism > Metabolism of cofactors and vitamins

NAD biosynthesis, aspartate => quinolinate => NAD (module M00115, complete in this genome)
(1) L-Aspartate => Iminoaspartate. L-Aspartate + Oxygen <=> Iminoaspartate + Hydrogen peroxide (R00481, EC 1.4.3.16). Catalysed by L-aspartate oxidase: nadB (FJQ89_04120).
(2) Iminoaspartate => Quinolinate. Quinolinate + 2 H2O + Orthophosphate <=> Iminoaspartate + Glycerone phosphate (R04292, EC 2.5.1.72). Catalysed by quinolinate synthase: nadA (FJQ89_05500).
(3) Quinolinate => Nicotinate D-ribonucleotide. Nicotinate D-ribonucleotide + Diphosphate + CO2 <=> Quinolinate + 5-Phospho-alpha-D-ribose 1-diphosphate (R03348, EC 2.4.2.19). Catalysed by nicotinate-nucleotide pyrophosphorylase (carboxylating): FJQ89_05495.
(4) Nicotinate D-ribonucleotide <=> Deamino-NAD+. ATP + Nicotinate D-ribonucleotide <=> Diphosphate + Deamino-NAD+ (R03005, EC 2.7.7.1, 2.7.7.18). Catalysed by nicotinate-nucleotide adenylyltransferase: nadD (FJQ89_13725); HTH-type transcriptional regulator, transcriptional repressor of NAD biosynthesis genes: FJQ89_00410; bifunctional NMN adenylyltransferase/nudix hydrolase: FJQ89_18480.
(5) Deamino-NAD+ => NAD+. ATP + Deamino-NAD+ + L-Glutamine + H2O <=> AMP + Diphosphate + NAD+ + L-Glutamate (R00257, EC 6.3.5.1). Catalysed by NAD+ synthase (glutamine-hydrolysing): FJQ89_18485, FJQ89_27045.

Further reactions
- Succinate semialdehyde => Succinate. Succinate semialdehyde + NAD+ + H2O <=> Succinate + NADH + H+ (R00713, EC 1.2.1.16). Catalysed by succinate-semialdehyde dehydrogenase / glutarate-semialdehyde dehydrogenase: FJQ89_11580, gabD (FJQ89_18870).
- Succinate semialdehyde => Succinate. Succinate semialdehyde + NADP+ + H2O <=> Succinate + NADPH + H+ (R00714, EC 1.2.1.16, 1.2.1.79). Catalysed by succinate-semialdehyde dehydrogenase / glutarate-semialdehyde dehydrogenase: FJQ89_11580, gabD.
- Nicotinate D-ribonucleotide <=> Nicotinate. Nicotinate D-ribonucleotide + Diphosphate + ADP + Orthophosphate <=> Nicotinate + 5-Phospho-alpha-D-ribose 1-diphosphate + ATP + H2O + H+ (R01724, EC 6.3.4.21). Catalysed by nicotinate phosphoribosyltransferase: pncB (FJQ89_24455).
- Nicotinate D-ribonucleotide => Nicotinate D-ribonucleoside. Nicotinate D-ribonucleotide + H2O <=> Nicotinate D-ribonucleoside + Orthophosphate (R03346, EC 3.1.3.5). Catalysed by 5'-nucleotidase: FJQ89_08100, FJQ89_22930; 5'/3'-nucleotidase: surE (FJQ89_11115).
- Nicotinate D-ribonucleoside <=> Nicotinate. Nicotinate D-ribonucleoside + Orthophosphate <=> Nicotinate + alpha-D-Ribose 1-phosphate + H+ (R02295, EC 2.4.2.1). Catalysed by purine-nucleoside phosphorylase: xapA (FJQ89_22990).
- Deamino-NAD+ => Nicotinate D-ribonucleotide. Deamino-NAD+ + H2O <=> AMP + Nicotinate D-ribonucleotide (R03004, EC 3.6.1.22). Catalysed by NAD+ diphosphatase: nudC (FJQ89_17255).
- NAD+ => Nicotinamide D-ribonucleotide. NAD+ + H2O <=> AMP + Nicotinamide D-ribonucleotide (R00103, EC 3.6.1.22). Catalysed by NAD+ diphosphatase: nudC.
- Nicotinamide D-ribonucleotide <=> NAD+. ATP + Nicotinamide D-ribonucleotide <=> Diphosphate + NAD+ (R00137, EC 2.7.7.1, 2.7.7.18). Catalysed by nicotinate-nucleotide adenylyltransferase: nadD; HTH-type transcriptional regulator, transcriptional repressor of NAD biosynthesis genes: FJQ89_00410; bifunctional NMN adenylyltransferase/nudix hydrolase: FJQ89_18480.
- NAD+ => NADP+. ATP + NAD+ <=> ADP + NADP+ (R00104, EC 2.7.1.23). Catalysed by NAD+ kinase: FJQ89_15980.
- NAD+ <=> NADP+. NADPH + NAD+ + H+ <=> NADP+ + NADH + H+ (R13176, EC 7.1.1.1). Catalysed by proton-translocating NAD(P)+ transhydrogenase subunit alpha: FJQ89_16500, FJQ89_16505; proton-translocating NAD(P)+ transhydrogenase subunit beta: FJQ89_16495.
- Nicotinamide D-ribonucleotide => Nicotinate D-ribonucleotide. Nicotinamide D-ribonucleotide + H2O <=> Nicotinate D-ribonucleotide + Ammonia (R02322, EC 3.5.1.42). Catalysed by nicotinamide-nucleotide amidase: FJQ89_15560.
- Nicotinamide D-ribonucleotide => Nicotinamide-beta-riboside. Nicotinamide D-ribonucleotide + H2O <=> Nicotinamide-beta-riboside + Orthophosphate (R02323, EC 3.1.3.5). Catalysed by 5'-nucleotidase: FJQ89_08100, FJQ89_22930; 5'/3'-nucleotidase: surE.
- Nicotinamide-beta-riboside <=> Nicotinamide. Nicotinamide-beta-riboside + Orthophosphate <=> Nicotinamide + alpha-D-Ribose 1-phosphate (R02294, EC 2.4.2.1). Catalysed by purine-nucleoside phosphorylase: xapA.
- Nicotinamide-beta-riboside => Nicotinamide D-ribonucleotide. ATP + Nicotinamide-beta-riboside <=> ADP + Nicotinamide D-ribonucleotide (R02324, EC 2.7.1.22). Catalysed by HTH-type transcriptional regulator, transcriptional repressor of NAD biosynthesis genes: FJQ89_00410.

Modules complete in this genome
- NAD biosynthesis, aspartate => quinolinate => NAD (M00115)
